Path2Models BMID000000142702: Porphyrin and chlorophyll metabolism
Organism: Candidatus Mycoplasma haemominutum 'Birmingham 1'
1 reaction and 1 gene.
The model assigns no subsystems; reactions are grouped by the KEGG pathway of their KEGG reaction, so a group may be only a fragment of its pathway. Arrows are two-way because the pipeline did not curate directions.

reaction | equation | compartment | EC | gene rule | PMID
L-glutamate:tRNA(Glu) ligase (AMP-forming) | ATP + L-glutamate + tRNA(Glu) <-> diphosphate(3-) + AMP + L-glutamyl-tRNA(Glu) | intracellular | 6.1.1.17, 6.1.1.24 | MHM_01180 | -